XMP biosynthesis via de novo pathway in Bacillus fungorum

Class: Purine metabolism. Proteins placed by automatic annotation (unreviewed entries).

Sub-pathway: XMP from IMP
Step 1 of 1: IMP dehydrogenase (EC 1.1.1.205). Genes: guaB (CO726_29020, A0A2G6Q591)
  IMP + NAD(+) + H2O = XMP + NADH + H(+) [RHEA:11708]
